# Galactose metabolism - Escherichia coli BL21(DE3)
KEGG pathway ebe00052
Organism: Escherichia coli BL21(DE3) (Prokaryotes > Bacteria > Enterobacteria > Escherichia)
Genes are placed on KEGG's reference pathway by orthology. The organism may not use every step.
Class: Metabolism > Carbohydrate metabolism

## Galactonate degradation, De Ley-Doudoroff pathway, galactonate => glycerate-3P (module M00552, complete in this genome)
1) D-Galactonate => 2-Dehydro-3-deoxy-D-galactonate. D-Galactonate <=> 2-Dehydro-3-deoxy-D-galactonate + H2O (R03033, EC 4.2.1.6). Catalysed by galactonate dehydratase: dgoD (B21_03519).
2) 2-Dehydro-3-deoxy-D-galactonate => 2-Dehydro-3-deoxy-6-phospho-D-galactonate. ATP + 2-Dehydro-3-deoxy-D-galactonate <=> ADP + 2-Dehydro-3-deoxy-6-phospho-D-galactonate (R03387, EC 2.7.1.58). Catalysed by 2-dehydro-3-deoxygalactonokinase: dgoK (B21_03521), ybl194 (B21_03672).
3) 2-Dehydro-3-deoxy-6-phospho-D-galactonate => D-Glyceraldehyde 3-phosphate. 2-Dehydro-3-deoxy-6-phospho-D-galactonate <=> Pyruvate + D-Glyceraldehyde 3-phosphate (R01064, EC 4.1.2.21). Catalysed by 2-dehydro-3-deoxyphosphogalactonate aldolase: dgoA (B21_03520), ybl193 (B21_03671).
4) D-Glyceraldehyde 3-phosphate => 3-Phospho-D-glyceroyl phosphate. D-Glyceraldehyde 3-phosphate + Orthophosphate + NAD+ <=> 3-Phospho-D-glyceroyl phosphate + NADH + H+ (R01061, EC 1.2.1.12). Catalysed by glyceraldehyde 3-phosphate dehydrogenase (phosphorylating): gapC (B21_01383), gapA (B21_01736).
5) 3-Phospho-D-glyceroyl phosphate => 3-Phospho-D-glycerate. ATP + 3-Phospho-D-glycerate <=> ADP + 3-Phospho-D-glyceroyl phosphate (R01512, EC 2.7.2.3). Catalysed by phosphoglycerate kinase: pgk (B21_02720).

## Further reactions
  D-Tagatose 6-phosphate <=> D-Tagatose 1,6-bisphosphate. D-Tagatose 6-phosphate + ATP <=> D-Tagatose 1,6-bisphosphate + ADP (R03236, EC 2.7.1.11). Catalysed by 6-phosphofructokinase 1: pfkA (B21_03750); 6-phosphofructokinase 2: pfkB (B21_01680).
  D-Tagatose 1,6-bisphosphate <=> Glycerone phosphate + D-Glyceraldehyde 3-phosphate (R01069, EC 4.1.2.40). Catalysed by tagatose 1,6-diphosphate aldolase GatY/KbaY: gatY (B21_01988), kbaY (B21_02955); D-tagatose-1,6-bisphosphate aldolase subunit GatZ/KbaZ: gatZ (B21_01987), kbaZ (B21_02948).
  D-Tagatose 6-phosphate <=> D-Tagatose 1,6-bisphosphate. CTP + D-Tagatose 6-phosphate <=> CDP + D-Tagatose 1,6-bisphosphate (R03237, EC 2.7.1.11). Catalysed by 6-phosphofructokinase 1: pfkA; 6-phosphofructokinase 2: pfkB.
  D-Tagatose 6-phosphate <=> D-Tagatose 1,6-bisphosphate. UTP + D-Tagatose 6-phosphate <=> UDP + D-Tagatose 1,6-bisphosphate (R03238, EC 2.7.1.11). Catalysed by 6-phosphofructokinase 1: pfkA; 6-phosphofructokinase 2: pfkB.
  D-Tagatose 6-phosphate <=> D-Tagatose 1,6-bisphosphate. ITP + D-Tagatose 6-phosphate <=> IDP + D-Tagatose 1,6-bisphosphate (R03239, EC 2.7.1.11). Catalysed by 6-phosphofructokinase 1: pfkA; 6-phosphofructokinase 2: pfkB.
  Galactitol => Galactitol 1-phosphate. Galactitol + Protein N(pi)-phospho-L-histidine <=> Galactitol 1-phosphate + Protein histidine (R05570, EC 2.7.1.200). Catalysed by galactitol PTS system EIIA component: gatA (B21_01986), sgcA (B21_04129); galactitol PTS system EIIB component: gatB (B21_01985), sgcB (B21_04132); galactitol PTS system EIIC component: gatC (B21_01984), sgcC (B21_04131).
  Galactitol 1-phosphate => D-Tagatose 6-phosphate. Galactitol 1-phosphate + NAD+ <=> D-Tagatose 6-phosphate + NADH + H+ (R05571, EC 1.1.1.251). Catalysed by galactitol-1-phosphate 5-dehydrogenase: gatD (B21_01983).
  D-Galactose <=> D-Tagatose (R13545, EC 5.3.1.4). Catalysed by L-arabinose isomerase: araA (B21_00063).
  Lactose => alpha-D-Glucose + D-Galactose. Lactose + H2O <=> alpha-D-Glucose + D-Galactose (R01678, EC 3.2.1.23). Catalysed by beta-galactosidase: lacZ (B21_00302); evolved beta-galactosidase subunit alpha: ebgA (B21_02895); evolved beta-galactosidase subunit beta: ebgC (B21_02896).
  alpha-D-Glucose <=> alpha-D-Glucose 6-phosphate. ATP + alpha-D-Glucose <=> ADP + alpha-D-Glucose 6-phosphate (R01786, EC 2.7.1.2). Catalysed by glucokinase: glk (B21_02259).
  Galactan => D-Galactose. Galactan + H2O <=> D-Galactose + Galactan (R01105, EC 3.2.1.23). Catalysed by beta-galactosidase: lacZ.
  alpha-D-Galactosyl-(1->3)-1D-myo-inositol <=> D-Galactose + myo-Inositol. alpha-D-Galactosyl-(1->3)-1D-myo-inositol + H2O <=> myo-Inositol + D-Galactose (R01194, EC 3.2.1.22). Catalysed by alpha-galactosidase: melA (B21_03951).
  Raffinose => Sucrose. Raffinose + H2O <=> D-Galactose + Sucrose (R01103, EC 3.2.1.22). Catalysed by alpha-galactosidase: melA.
  Sucrose => D-Glucose + D-Fructose. Sucrose + H2O <=> D-Fructose + D-Glucose (R00801, EC 3.2.1.20). Catalysed by alpha-glucosidase: malZ (B21_00355), aec37 (B21_03472).
  Melibiose => D-Galactose + D-Glucose. Melibiose + H2O <=> D-Galactose + D-Glucose (R01101, EC 3.2.1.22). Catalysed by alpha-galactosidase: melA.
  Stachyose => D-Galactose + Raffinose. Stachyose + H2O <=> Raffinose + D-Galactose (R03634, EC 3.2.1.22). Catalysed by alpha-galactosidase: melA.
  D-Gal alpha 1->6D-Gal alpha 1->6D-Glucose => Melibiose + D-Galactose. D-Gal alpha 1->6D-Gal alpha 1->6D-Glucose + H2O <=> D-Galactose + Melibiose (R05549, EC 3.2.1.22). Catalysed by alpha-galactosidase: melA.
  D-Glucose 1-phosphate <=> UDP-glucose. UTP + D-Glucose 1-phosphate <=> Diphosphate + UDP-glucose (R00289, EC 2.7.7.9). Catalysed by UTP--glucose-1-phosphate uridylyltransferase: galU (B21_01222), galF (B21_01937).
  D-Glucose 1-phosphate <=> alpha-D-Glucose 6-phosphate (R00959, EC 5.4.2.2). Catalysed by phosphoglucomutase: pgm (B21_00636).
  3-beta-D-Galactosyl-sn-glycerol <=> Glycerol + D-Galactose. 3-beta-D-Galactosyl-sn-glycerol + H2O <=> D-Galactose + Glycerol (R01104, EC 3.2.1.22). Catalysed by alpha-galactosidase: melA.
  Epimelibiose <=> D-Mannose + D-Galactose. Epimelibiose + H2O <=> D-Mannose + D-Galactose (R01329, EC 3.2.1.22). Catalysed by alpha-galactosidase: melA.
  Melibiitol <=> D-Sorbitol + D-Galactose. Melibiitol + H2O <=> D-Sorbitol + D-Galactose (R02926, EC 3.2.1.22). Catalysed by alpha-galactosidase: melA.
  N-Acetyl-D-galactosamine => N-Acetyl-D-galactosamine 6-phosphate. N-Acetyl-D-galactosamine + Protein N(pi)-phospho-L-histidine <=> N-Acetyl-D-galactosamine 6-phosphate + Protein histidine (R08366, EC 2.7.1.-). Catalysed by N-acetylgalactosamine PTS system EIIA component: agaF (B21_02952); N-acetylgalactosamine PTS system EIIB component: agaV (B21_02949); N-acetylgalactosamine PTS system EIIC component: agaW (B21_02950); N-acetylgalactosamine PTS system EIID component: agaE (B21_02951).
  N-Acetyl-D-galactosamine 6-phosphate => D-Galactosamine 6-phosphate. N-Acetyl-D-galactosamine 6-phosphate + H2O <=> D-Galactosamine 6-phosphate + Acetate (R05168, EC 3.5.1.-). Catalysed by N-acetylgalactosamine-6-phosphate deacetylase: agaA (B21_02953).
  D-Galactosamine 6-phosphate => D-Tagatose 6-phosphate. D-Galactosamine 6-phosphate + H2O <=> D-Tagatose 6-phosphate + Ammonia (R08365, EC 3.5.99.-). Catalysed by D-galactosamine 6-phosphate deaminase/isomerase: agaS (B21_02954).
  D-Galactosamine => D-Galactosamine 6-phosphate. D-Galactosamine + Protein N(pi)-phospho-L-histidine <=> D-Galactosamine 6-phosphate + Protein histidine (R08367, EC 2.7.1.-). Catalysed by N-acetylgalactosamine PTS system EIIA component: agaF; galactosamine PTS system EIIB component: agaB (B21_02956); galactosamine PTS system EIIC component: agaC (B21_02957); galactosamine PTS system EIID component: agaD (B21_02958).

## Compounds on the reference map, across all species
UDP-glucose; D-Glucose; UDP-alpha-D-galactose; D-Fructose 6-phosphate; Sucrose; D-Fructose; D-Glucose 1-phosphate; Glycerone phosphate; Glycerol; D-Glyceraldehyde 3-phosphate; D-Galactose; myo-Inositol; D-Mannose; Lactose; alpha-D-Glucose; alpha-D-Galactose 1-phosphate; Raffinose; D-Glyceraldehyde; alpha-D-Glucose 6-phosphate; D-Sorbitol; D-Tagatose; D-Galactonate; alpha-D-Galactose; D-Tagatose 6-phosphate; D-Galactose 6-phosphate; N-Acetyl-D-galactosamine; 2-Dehydro-3-deoxy-D-galactonate; alpha-D-Galactosyl-(1->3)-1D-myo-inositol; 2-Dehydro-3-deoxy-6-phospho-D-galactonate; Stachyose; Galactitol; D-Galactosamine; D-Galactono-1,5-lactone; D-Galactono-1,4-lactone; UDP-alpha-D-galactofuranose; D-Tagatose 1,6-bisphosphate; Lactose 6'-phosphate; Melibiitol; Epimelibiose; 3-beta-D-Galactosyl-sn-glycerol; Melibiose; D-Gal alpha 1->6D-Gal alpha 1->6D-Glucose; Galactan; Galactitol 1-phosphate; N-Acetyl-D-galactosamine 6-phosphate; D-Galactosamine 6-phosphate

## Modules complete in this genome
  Galactonate degradation, De Ley-Doudoroff pathway, galactonate => glycerate-3P (M00552)

## Related pathways
  Glycolysis / Gluconeogenesis; Pentose phosphate pathway; Pentose and glucuronate interconversions; Fructose and mannose metabolism; Amino sugar and nucleotide sugar metabolism
